Organism: Fusarium zealandicum. Proteins placed by automatic annotation (unreviewed entries).

Sub-pathway: phosphatidylglycerol from CDP-diacylglycerol
Step 1 of 2: CDP-diacylglycerol--glycerol-3-phosphate 1-phosphatidyltransferase (EC 2.7.8.5). Genes: FZEAL_7833 (A0A8H4XI39)
  a CDP-1,2-diacyl-sn-glycerol + sn-glycerol 3-phosphate = a 1,2-diacyl-sn-glycero-3-phospho-(1'-sn-glycero-3'-phosphate) + CMP + H(+) [RHEA:12593]

Pathway: phosphatidylglycerol biosynthesis (phospholipid metabolism) in Fusarium zealandicum.
